One subsystem of EMBL GEMs Beutenbergia cavernae DSM 12333, a genome-scale metabolic model of Beutenbergia cavernae DSM 12333: 14 reactions and 23 genes.
The model file names no subsystems; reactions are grouped by the subsystem or pathway that their identifiers have in BiGG, VMH, KEGG or MetaCyc, so a group may be only a fragment of its pathway.

reaction | equation | compartment | EC | gene rule | PMID
Oxoglutarate dehydrogenase (dihydrolipoamide S-succinyltransferase) | CoA + S Succinyldihydrolipoamide → Succinyl-CoA + Dihydrolipoamide | cytosol | 2.3.1.61 | WP_015882358.1 or WP_015884443.1 | -
Succinyl-CoA synthetase (ADP-forming) | ATP + CoA + Succinate ⇌ ADP + Phosphate + Succinyl-CoA | cytosol | 6.2.1.5 | WP_015883501.1 and WP_015883502.1 | -
Fumarate reductase | 2-Demethylmenaquinol 8 + Fumarate → 2-Demethylmenaquinone 8 + Succinate | cytosol | 1.3.99.1 | (WP_015883436.1 and WP_015883437.1 and WP_015883438.1 and WP_083770053.1) or (WP_015883436.1 and WP_015883437.1 and WP_015884043.1 and WP_083770053.1) or (WP_015883436.1 and WP_015883437.1 and WP_015884044.1 and WP_083770053.1) | -
Fumarase | Fumarate + H2O ⇌ L-Malate | cytosol | 4.2.1.2 | WP_015883535.1 | -
Malate dehydrogenase | L-Malate + NAD+ ⇌ H+ + NADH + Oxaloacetate | cytosol | 1.1.1.37 | WP_015882924.1 or WP_015883491.1 | -
Citrate synthase | Acetyl-CoA + H2O + Oxaloacetate → Citrate + CoA + H+ | cytosol | 2.3.3.3 | WP_012725617.1 or WP_012725922.1 or WP_015881630.1 or WP_015884226.1 or WP_015884227.1 | -
Aconitase | Citrate ⇌ Isocitrate | cytosol | 4.2.1.3 | WP_015882441.1 | -
Isocitrate dehydrogenase (NADP) | Isocitrate + NADP+ ⇌ 2-Oxoglutarate + CO2 + NADPH | cytosol | 1.1.1.42 | WP_015883492.1 | -
2 oxoglutarate decarboxylase | 2-Oxoglutarate + H+ → CO2 + Succinic semialdehyde | cytosol | 4.1.1.71 | WP_015881774.1 | -
Citrate lyase | Citrate → Acetate + Oxaloacetate | cytosol | 4.1.3.6 | WP_015884327.1 | -
Malate dehydrogenase (ubiquinone 8 as acceptor) | L-Malate + Ubiquinone-8 → Oxaloacetate + Ubiquinol-8 | cytosol | - | WP_012725857.1 | -
Malate dehydrogenase (menaquinone 8 as acceptor) | L-Malate + Menaquinone 8 → Menaquinol 8 + Oxaloacetate | cytosol | - | WP_012725857.1 | -
Fumarate reductase | Fumarate + Menaquinol 8 → Menaquinone 8 + Succinate | cytosol | - | (WP_015883436.1 and WP_015883437.1 and WP_015883438.1 and WP_083770053.1) or (WP_015883436.1 and WP_015883437.1 and WP_015884043.1 and WP_083770053.1) or (WP_015883436.1 and WP_015883437.1 and WP_015884044.1 and WP_083770053.1) | -
Succinate dehydrogenase | FADH2 + Fumarate → FAD + Succinate | cytosol | 1.3.5.1 | (WP_015883436.1 and WP_015883437.1 and WP_015883438.1 and WP_083770053.1) or (WP_015883436.1 and WP_015883437.1 and WP_015884043.1 and WP_083770053.1) or (WP_015883436.1 and WP_015883437.1 and WP_015884044.1 and WP_083770053.1) | -

Subsystem: Citric Acid Cycle